Oxidative phosphorylation in Vibrio toranzoniae

Class: Energy metabolism. Proteins placed by automatic annotation (unreviewed entries).

Member: cytochrome-c oxidase (EC 7.1.1.9). Genes: APQ14_16750 (A0A109D5I9), APQ14_05065 (A0A109DAF4)
  4 Fe(II)-[cytochrome c] + O2 + 8 H(+)(in) = 4 Fe(III)-[cytochrome c] + 2 H2O + 4 H(+)(out) [RHEA:11436]
Other members. Genes: APQ14_05080 (A0A120DGW9)
